Transport, extracellular in Leuconostoc pseudomesenteroides ERR2221296 (part 2 of 2)
Subsystem of AGORA2 Leuconostoc pseudomesenteroides ERR2221296, a genome-scale metabolic model of Leuconostoc pseudomesenteroides ERR2221296, version 2.01. It holds 136 reactions and 122 genes.
Reactions are grouped by the subsystem they have in other AGORA2 strains.

- ATP [cytoplasm] + Glycyl-L-methionine [extracellular] + H2O [cytoplasm] => ADP [cytoplasm] + Glycyl-L-methionine [cytoplasm] + H+ [cytoplasm] + phosphate [cytoplasm]. Glycyl-L-methionine transport via ABC system, encoded by ERR2221296.contigs.RAST.CDS.1556 or ERR2221296.contigs.RAST.CDS.339 or ERR2221296.contigs.RAST.CDS.337 or ERR2221296.contigs.RAST.CDS.1554 or ERR2221296.contigs.RAST.CDS.1555 or ERR2221296.contigs.RAST.CDS.340 or ERR2221296.contigs.RAST.CDS.745 or ERR2221296.contigs.RAST.CDS.336 or ERR2221296.contigs.RAST.CDS.1552 or ERR2221296.contigs.RAST.CDS.259 or ERR2221296.contigs.RAST.CDS.994 or ERR2221296.contigs.RAST.CDS.1685.
- ATP [cytoplasm] + Glycylphenylalanine [extracellular] + H2O [cytoplasm] => ADP [cytoplasm] + Glycylphenylalanine [cytoplasm] + H+ [cytoplasm] + phosphate [cytoplasm]. Glycyl-L-phenylalanine transport via ABC system, encoded by ERR2221296.contigs.RAST.CDS.1556 or ERR2221296.contigs.RAST.CDS.339 or ERR2221296.contigs.RAST.CDS.1554 or ERR2221296.contigs.RAST.CDS.337 or ERR2221296.contigs.RAST.CDS.1555 or ERR2221296.contigs.RAST.CDS.340 or ERR2221296.contigs.RAST.CDS.336 or ERR2221296.contigs.RAST.CDS.745 or ERR2221296.contigs.RAST.CDS.259 or ERR2221296.contigs.RAST.CDS.1552 or ERR2221296.contigs.RAST.CDS.994 or ERR2221296.contigs.RAST.CDS.1685.
- ATP [cytoplasm] + Glycylproline [extracellular] + H2O [cytoplasm] => ADP [cytoplasm] + Glycylproline [cytoplasm] + H+ [cytoplasm] + phosphate [cytoplasm]. Glycyl-L-proline transport via ABC system, encoded by ERR2221296.contigs.RAST.CDS.1556 or ERR2221296.contigs.RAST.CDS.339 or ERR2221296.contigs.RAST.CDS.1554 or ERR2221296.contigs.RAST.CDS.337 or ERR2221296.contigs.RAST.CDS.340 or ERR2221296.contigs.RAST.CDS.1555 or ERR2221296.contigs.RAST.CDS.994 or ERR2221296.contigs.RAST.CDS.1685 or ERR2221296.contigs.RAST.CDS.745 or ERR2221296.contigs.RAST.CDS.336 or ERR2221296.contigs.RAST.CDS.259 or ERR2221296.contigs.RAST.CDS.1552.
- ATP [cytoplasm] + Glycyl-L-tyrosine [extracellular] + H2O [cytoplasm] => ADP [cytoplasm] + Glycyl-L-tyrosine [cytoplasm] + H+ [cytoplasm] + phosphate [cytoplasm]. Glycyl-L-tyrosine transport via ABC system, encoded by ERR2221296.contigs.RAST.CDS.1556 or ERR2221296.contigs.RAST.CDS.339 or ERR2221296.contigs.RAST.CDS.1554 or ERR2221296.contigs.RAST.CDS.337 or ERR2221296.contigs.RAST.CDS.1555 or ERR2221296.contigs.RAST.CDS.340 or ERR2221296.contigs.RAST.CDS.1685 or ERR2221296.contigs.RAST.CDS.994 or ERR2221296.contigs.RAST.CDS.1552 or ERR2221296.contigs.RAST.CDS.259 or ERR2221296.contigs.RAST.CDS.745 or ERR2221296.contigs.RAST.CDS.336.
- Glycine [extracellular] + H+ [extracellular] <=> Glycine [cytoplasm] + H+ [cytoplasm]. Glycine Reversible Transport via Proton Symport, encoded by ERR2221296.contigs.RAST.CDS.842.
- H2O [extracellular] <=> H2O [cytoplasm]. H2O Transport via Diffusion, no gene assigned.
- ATP [cytoplasm] + H2O [cytoplasm] + Protoheme [extracellular] => ADP [cytoplasm] + H+ [cytoplasm] + Protoheme [cytoplasm] + phosphate [cytoplasm]. Heme transport via ABC system (EC 3.6.3.41), no gene assigned.
- ATP [cytoplasm] + H2O [cytoplasm] + Hg2+ [cytoplasm] => ADP [cytoplasm] + H+ [cytoplasm] + Hg2+ [extracellular] + phosphate [cytoplasm]. Mercury (Hg+2) ABC transporter, encoded by ERR2221296.contigs.RAST.CDS.545 or ERR2221296.contigs.RAST.CDS.1483 or ERR2221296.contigs.RAST.CDS.1861 or ERR2221296.contigs.RAST.CDS.94 or ERR2221296.contigs.RAST.CDS.543.
- Hypoxanthine [extracellular] <=> Hypoxanthine [cytoplasm]. Hypoxanthine Transport, encoded by ERR2221296.contigs.RAST.CDS.480 or ERR2221296.contigs.RAST.CDS.1107 or ERR2221296.contigs.RAST.CDS.2207.
- ATP [cytoplasm] + H2O [cytoplasm] + L-isoleucine [extracellular] => ADP [cytoplasm] + H+ [cytoplasm] + L-isoleucine [cytoplasm] + phosphate [cytoplasm]. L-isoleucine transport via ABC system, encoded by ERR2221296.contigs.RAST.CDS.1269 or ERR2221296.contigs.RAST.CDS.1267 or ERR2221296.contigs.RAST.CDS.1268 or ERR2221296.contigs.RAST.CDS.1266.
- H+ [extracellular] + L-isoleucine [extracellular] <=> H+ [cytoplasm] + L-isoleucine [cytoplasm]. L-isoleucine reversible transport via proton symport, encoded by ERR2221296.contigs.RAST.CDS.1241 or ERR2221296.contigs.RAST.CDS.889.
- H+ [extracellular] + myo-inositol [extracellular] <=> H+ [cytoplasm] + myo-inositol [cytoplasm]. Transport of Inositol via Proton Symport (EC 2.6.1.42), encoded by ERR2221296.contigs.RAST.CDS.79 or ERR2221296.contigs.RAST.CDS.274.
- ATP [cytoplasm] + H2O [cytoplasm] + Lactose [extracellular] => ADP [cytoplasm] + H+ [cytoplasm] + Lactose [cytoplasm] + phosphate [cytoplasm]. lactose transport via ABC system (import), no gene assigned.
- ATP [cytoplasm] + H2O [cytoplasm] + L-leucine [extracellular] => ADP [cytoplasm] + H+ [cytoplasm] + L-leucine [cytoplasm] + phosphate [cytoplasm]. L-leucine transport via ABC system, encoded by ERR2221296.contigs.RAST.CDS.1269 or ERR2221296.contigs.RAST.CDS.1267 or ERR2221296.contigs.RAST.CDS.1268 or ERR2221296.contigs.RAST.CDS.1266 or ERR2221296.contigs.RAST.CDS.1264 or ERR2221296.contigs.RAST.CDS.1265.
- H+ [extracellular] + L-leucine [extracellular] <=> H+ [cytoplasm] + L-leucine [cytoplasm]. L-leucine reversible transport via proton symport, encoded by ERR2221296.contigs.RAST.CDS.889 or ERR2221296.contigs.RAST.CDS.1241.
- H+ [extracellular] + L-lysine [extracellular] <=> H+ [cytoplasm] + L-lysine [cytoplasm]. L-lysine reversible transport via proton symport, encoded by ERR2221296.contigs.RAST.CDS.800.
- ATP [cytoplasm] + H2O [cytoplasm] + Maltohexaose [extracellular] => ADP [cytoplasm] + H+ [cytoplasm] + Maltohexaose [cytoplasm] + phosphate [cytoplasm]. maltohexaose transport via ABC system, encoded by ERR2221296.contigs.RAST.CDS.1311 or ERR2221296.contigs.RAST.CDS.1312 or ERR2221296.contigs.RAST.CDS.788 or ERR2221296.contigs.RAST.CDS.1310.
- ATP [cytoplasm] + H2O [cytoplasm] + maltotriose [extracellular] => ADP [cytoplasm] + H+ [cytoplasm] + maltotriose [cytoplasm] + phosphate [cytoplasm]. Maltotriose transport via ABC system (EC 3.6.3), encoded by ERR2221296.contigs.RAST.CDS.1311 and ERR2221296.contigs.RAST.CDS.1312 and ERR2221296.contigs.RAST.CDS.788 and ERR2221296.contigs.RAST.CDS.1310.
- ATP [cytoplasm] + H2O [cytoplasm] + Maltose [extracellular] => ADP [cytoplasm] + H+ [cytoplasm] + Maltose [cytoplasm] + phosphate [cytoplasm]. maltose transport via ABC system (EC 3.6.3.19), encoded by ERR2221296.contigs.RAST.CDS.788 or ERR2221296.contigs.RAST.CDS.1309 or ERR2221296.contigs.RAST.CDS.788 or (ERR2221296.contigs.RAST.CDS.1310 and ERR2221296.contigs.RAST.CDS.1312 and ERR2221296.contigs.RAST.CDS.1311).
- Maltose [extracellular] + Phosphoenolpyruvate [cytoplasm] => Maltose 6-phosphate [cytoplasm] + Pyruvate [cytoplasm]. maltose transport via PEP:Pyr PTS, encoded by unknown genes and ERR2221296.contigs.RAST.CDS.590.
- ATP [cytoplasm] + H2O [cytoplasm] + mannotriose (beta-1,4) [extracellular] => ADP [cytoplasm] + H+ [cytoplasm] + mannotriose (beta-1,4) [cytoplasm] + phosphate [cytoplasm]. mannotriose transport via ABC transporter, no gene assigned.
- ATP [cytoplasm] + H2O [cytoplasm] + D-Mannose [extracellular] => ADP [cytoplasm] + H+ [cytoplasm] + D-Mannose [cytoplasm] + phosphate [cytoplasm]. mannose transport via ABC transporter, no gene assigned.
- D-Mannose [extracellular] + Phosphoenolpyruvate [cytoplasm] => D-Mannose 6-phosphate [cytoplasm] + Pyruvate [cytoplasm]. D-mannose transport via PEP:Pyr PTS, encoded by ERR2221296.contigs.RAST.CDS.437 or (ERR2221296.contigs.RAST.CDS.438 and unknown gene and ERR2221296.contigs.RAST.CDS.439 and ERR2221296.contigs.RAST.CDS.439 and ERR2221296.contigs.RAST.CDS.590).
- ATP [cytoplasm] + H2O [cytoplasm] + Melibiose [extracellular] => ADP [cytoplasm] + H+ [cytoplasm] + Melibiose [cytoplasm] + phosphate [cytoplasm]. melibiose transport via ABC system (import), no gene assigned.
- ATP [cytoplasm] + H2O [cytoplasm] + L-methionyl-L-alanine [extracellular] => ADP [cytoplasm] + H+ [cytoplasm] + L-methionyl-L-alanine [cytoplasm] + phosphate [cytoplasm]. L-methionyl-L-alanine transport via ABC system, encoded by ERR2221296.contigs.RAST.CDS.339 or ERR2221296.contigs.RAST.CDS.1556 or ERR2221296.contigs.RAST.CDS.1554 or ERR2221296.contigs.RAST.CDS.337 or ERR2221296.contigs.RAST.CDS.1555 or ERR2221296.contigs.RAST.CDS.340 or ERR2221296.contigs.RAST.CDS.1685 or ERR2221296.contigs.RAST.CDS.994 or ERR2221296.contigs.RAST.CDS.259 or ERR2221296.contigs.RAST.CDS.1552 or ERR2221296.contigs.RAST.CDS.745 or ERR2221296.contigs.RAST.CDS.336.
- ATP [cytoplasm] + H2O [cytoplasm] + D-Methionine [extracellular] => ADP [cytoplasm] + H+ [cytoplasm] + D-Methionine [cytoplasm] + phosphate [cytoplasm]. D-methionine transport via ABC system, encoded by unknown gene and ERR2221296.contigs.RAST.CDS.170 and (ERR2221296.contigs.RAST.CDS.670 or ERR2221296.contigs.RAST.CDS.167 or ERR2221296.contigs.RAST.CDS.44 or ERR2221296.contigs.RAST.CDS.42 or ERR2221296.contigs.RAST.CDS.166).
- ATP [cytoplasm] + H2O [cytoplasm] + L-Methionine Sulfoxide [extracellular] => ADP [cytoplasm] + H+ [cytoplasm] + L-Methionine Sulfoxide [cytoplasm] + phosphate [cytoplasm]. L-methionine S-oxide transport via ABC system, encoded by ERR2221296.contigs.RAST.CDS.170 and (ERR2221296.contigs.RAST.CDS.166 or ERR2221296.contigs.RAST.CDS.42 or ERR2221296.contigs.RAST.CDS.670 or ERR2221296.contigs.RAST.CDS.167 or ERR2221296.contigs.RAST.CDS.44) and unknown gene.
- ATP [cytoplasm] + H2O [cytoplasm] + L-methionine-R-sulfoxide [extracellular] => ADP [cytoplasm] + H+ [cytoplasm] + L-methionine-R-sulfoxide [cytoplasm] + phosphate [cytoplasm]. L-methionine R-oxide transport via ABC system, encoded by ERR2221296.contigs.RAST.CDS.170 and (ERR2221296.contigs.RAST.CDS.166 or ERR2221296.contigs.RAST.CDS.42 or ERR2221296.contigs.RAST.CDS.167 or ERR2221296.contigs.RAST.CDS.44 or ERR2221296.contigs.RAST.CDS.670) and unknown gene.
- ATP [cytoplasm] + H2O [cytoplasm] + L-methionine [extracellular] => ADP [cytoplasm] + H+ [cytoplasm] + L-methionine [cytoplasm] + phosphate [cytoplasm]. L-methionine transport via ABC system, encoded by unknown gene and (ERR2221296.contigs.RAST.CDS.44 or ERR2221296.contigs.RAST.CDS.167 or ERR2221296.contigs.RAST.CDS.670 or ERR2221296.contigs.RAST.CDS.42 or ERR2221296.contigs.RAST.CDS.166) and ERR2221296.contigs.RAST.CDS.170.
- D-Mannitol [extracellular] + Phosphoenolpyruvate [cytoplasm] => D-Mannitol 1-phosphate [cytoplasm] + Pyruvate [cytoplasm]. mannitol transport via PEP:Pyr PTS, encoded by unknown genes and ERR2221296.contigs.RAST.CDS.590.
- H+ [extracellular] + Mn2+ [extracellular] => H+ [cytoplasm] + Mn2+ [cytoplasm]. manganese transport in via proton symport, encoded by ERR2221296.contigs.RAST.CDS.26 or ERR2221296.contigs.RAST.CDS.1680.
- H+ [extracellular] + Sodium [cytoplasm] <=> H+ [cytoplasm] + Sodium [extracellular]. Sodium Proton Antiporter (H:Na Is 1:1), encoded by ERR2221296.contigs.RAST.CDS.296 or ERR2221296.contigs.RAST.CDS.1137 or ERR2221296.contigs.RAST.CDS.1948 or ERR2221296.contigs.RAST.CDS.1652 or ((ERR2221296.contigs.RAST.CDS.296 or ERR2221296.contigs.RAST.CDS.1948 or ERR2221296.contigs.RAST.CDS.1652 or ERR2221296.contigs.RAST.CDS.1137) and unknown gene).
- Ammonium [extracellular] <=> Ammonium [cytoplasm]. Transport of Ammonium ion (EC 3.2.1.18), no gene assigned.
- ATP [cytoplasm] + H2O [cytoplasm] + nickel [extracellular] => ADP [cytoplasm] + H+ [cytoplasm] + nickel [cytoplasm] + phosphate [cytoplasm]. nickel transport via ABC system (EC 3.6.3.24), encoded by ERR2221296.contigs.RAST.CDS.1984.
- NMN [extracellular] => NMN [cytoplasm]. NMN permease, encoded by ERR2221296.contigs.RAST.CDS.1162.
- O2 [extracellular] => O2 [cytoplasm]. O2 transport in via diffusion, no gene assigned.
- ATP [cytoplasm] + H2O [cytoplasm] + Lead [cytoplasm] => ADP [cytoplasm] + H+ [cytoplasm] + Lead [extracellular] + phosphate [cytoplasm]. Lead (Pb+2) ABC transporter, encoded by ERR2221296.contigs.RAST.CDS.545 or ERR2221296.contigs.RAST.CDS.543 or ERR2221296.contigs.RAST.CDS.1483 or ERR2221296.contigs.RAST.CDS.1861 or ERR2221296.contigs.RAST.CDS.94.
- H+ [extracellular] + L-phenylalanine [extracellular] <=> H+ [cytoplasm] + L-phenylalanine [cytoplasm]. L-phenylalanine reversible transport via proton symport, no gene assigned.
- ATP [cytoplasm] + H2O [cytoplasm] + phosphate [extracellular] => ADP [cytoplasm] + H+ [cytoplasm] + 2 phosphate [cytoplasm]. phosphate transport via ABC system (EC 3.6.3.27), encoded by ERR2221296.contigs.RAST.CDS.2067 and ERR2221296.contigs.RAST.CDS.2068 and (ERR2221296.contigs.RAST.CDS.2066 or ERR2221296.contigs.RAST.CDS.2064) and (ERR2221296.contigs.RAST.CDS.2069 or ERR2221296.contigs.RAST.CDS.2070).
- Sodium [extracellular] + (R)-Pantothenate [extracellular] => Sodium [cytoplasm] + (R)-Pantothenate [cytoplasm]. Pantothenate sodium symporter, no gene assigned.
- ATP [cytoplasm] + H2O [cytoplasm] + L-proline [extracellular] => ADP [cytoplasm] + H+ [cytoplasm] + phosphate [cytoplasm] + L-proline [cytoplasm]. L-proline transport via ABC system, encoded by ERR2221296.contigs.RAST.CDS.1876 or ERR2221296.contigs.RAST.CDS.1875 or ERR2221296.contigs.RAST.CDS.2015.
- ATP [cytoplasm] + H2O [cytoplasm] + Putrescine [extracellular] => ADP [cytoplasm] + H+ [cytoplasm] + phosphate [cytoplasm] + Putrescine [cytoplasm]. Putrescine-ABC transport (EC 3.6.3.31), encoded by ERR2221296.contigs.RAST.CDS.355 and unknown genes and ERR2221296.contigs.RAST.CDS.354 and unknown gene and ERR2221296.contigs.RAST.CDS.356 and ERR2221296.contigs.RAST.CDS.353.
- ATP [cytoplasm] + H2O [cytoplasm] + Raffinose [extracellular] => ADP [cytoplasm] + H+ [cytoplasm] + phosphate [cytoplasm] + Raffinose [cytoplasm]. raffinose transport via ABC system (import), no gene assigned.
- H+ [extracellular] + Riboflavin [extracellular] <=> H+ [cytoplasm] + Riboflavin [cytoplasm]. riboflavin transport in via proton symport reversible, encoded by ERR2221296.contigs.RAST.CDS.1338.
- ATP [cytoplasm] + H2O [cytoplasm] + D-ribose [extracellular] => ADP [cytoplasm] + H+ [cytoplasm] + phosphate [cytoplasm] + D-ribose [cytoplasm]. D-ribose transport via ABC system (EC 3.6.3.17), no gene assigned.
- Phosphoenolpyruvate [cytoplasm] + Salicin [extracellular] => Pyruvate [cytoplasm] + Salicin 6-phosphate [cytoplasm]. salicin transport via PEP:Pyr PTS, encoded by unknown genes and ERR2221296.contigs.RAST.CDS.590.
- Phosphoenolpyruvate [cytoplasm] + D-glucitol [extracellular] => Pyruvate [cytoplasm] + D-Sorbitol 6-phosphate [cytoplasm]. D sorbitol transport via PEPPyr PTS, encoded by unknown genes and ERR2221296.contigs.RAST.CDS.590.
- H+ [extracellular] + L-serine [extracellular] <=> H+ [cytoplasm] + L-serine [cytoplasm]. L-serine reversible transport via proton symport, encoded by ERR2221296.contigs.RAST.CDS.842.
- ATP [cytoplasm] + H2O [cytoplasm] + Siroheme [extracellular] => ADP [cytoplasm] + H+ [cytoplasm] + phosphate [cytoplasm] + Siroheme [cytoplasm]. Siroheme transport via ABC system, no gene assigned.
- H+ [extracellular] + sulfate [extracellular] <=> H+ [cytoplasm] + sulfate [cytoplasm]. sulfate transport in via proton symport, no gene assigned.
- ATP [cytoplasm] + H2O [cytoplasm] + Spermidine [extracellular] => ADP [cytoplasm] + H+ [cytoplasm] + phosphate [cytoplasm] + Spermidine [cytoplasm]. spermidine transport via ABC system (EC 3.6.3.31), encoded by ERR2221296.contigs.RAST.CDS.353 and ERR2221296.contigs.RAST.CDS.356 and ERR2221296.contigs.RAST.CDS.354 and unknown genes and ERR2221296.contigs.RAST.CDS.355.
- ATP [cytoplasm] + H2O [cytoplasm] + Stachyose [extracellular] => ADP [cytoplasm] + H+ [cytoplasm] + phosphate [cytoplasm] + Stachyose [cytoplasm]. stachyose transport via ABC system (import), no gene assigned.
- H+ [extracellular] + Succinate [extracellular] <=> H+ [cytoplasm] + Succinate [cytoplasm]. succinate transport via proton symport, no gene assigned.
- Phosphoenolpyruvate [cytoplasm] + Sucrose [extracellular] => Pyruvate [cytoplasm] + Sucrose 6-phosphate [cytoplasm]. sucrose transport via PEP:Pyr PTS (EC 2.7.1.69), encoded by ERR2221296.contigs.RAST.CDS.590 and ERR2221296.contigs.RAST.CDS.1031 and unknown gene and ERR2221296.contigs.RAST.CDS.1031.
- ATP [cytoplasm] + H2O [cytoplasm] + Thiamin [extracellular] => ADP [cytoplasm] + H+ [cytoplasm] + phosphate [cytoplasm] + Thiamin [cytoplasm]. thiamine transport via ABC system, encoded by ERR2221296.contigs.RAST.CDS.2327 and ERR2221296.contigs.RAST.CDS.2326 and unknown gene.
- H+ [cytoplasm] + Thiamin [extracellular] <=> H+ [extracellular] + Thiamin [cytoplasm]. Thiamine Transport in via Proton Antiport, encoded by ERR2221296.contigs.RAST.CDS.522.
- Phosphoenolpyruvate [cytoplasm] + Trehalose [extracellular] => Pyruvate [cytoplasm] + alpha,alpha-Trehalose 6-phosphate [cytoplasm]. trehalose transport via PEP:Pyr PTS (EC 2.7.1.69), encoded by ERR2221296.contigs.RAST.CDS.1961 and ERR2221296.contigs.RAST.CDS.1961 and ERR2221296.contigs.RAST.CDS.590 and unknown gene.
- H+ [extracellular] + L-tryptophan [extracellular] <=> H+ [cytoplasm] + L-tryptophan [cytoplasm]. L-tryptophan reversible transport via proton symport, no gene assigned.
- H+ [extracellular] + L-tyrosine [extracellular] <=> H+ [cytoplasm] + L-tyrosine [cytoplasm]. L-tyrosine reversible transport via proton symport, no gene assigned.
- H+ [extracellular] + uracil [extracellular] => H+ [cytoplasm] + uracil [cytoplasm]. uracil transport in via proton symport, encoded by ERR2221296.contigs.RAST.CDS.522 or ERR2221296.contigs.RAST.CDS.763.
- ATP [cytoplasm] + H2O [cytoplasm] + L-valine [extracellular] => ADP [cytoplasm] + H+ [cytoplasm] + phosphate [cytoplasm] + L-valine [cytoplasm]. L-valine transport via ABC system, encoded by ERR2221296.contigs.RAST.CDS.1269 or ERR2221296.contigs.RAST.CDS.1267 or ERR2221296.contigs.RAST.CDS.1268 or ERR2221296.contigs.RAST.CDS.1266.
- H+ [extracellular] + L-valine [extracellular] <=> H+ [cytoplasm] + L-valine [cytoplasm]. L-valine reversible transport via proton symport, encoded by ERR2221296.contigs.RAST.CDS.889 or ERR2221296.contigs.RAST.CDS.1241.
- H+ [extracellular] + Xanthine [extracellular] => H+ [cytoplasm] + Xanthine [cytoplasm]. xanthine transport in via proton symport, encoded by ERR2221296.contigs.RAST.CDS.1371.
- ATP [cytoplasm] + H2O [cytoplasm] + aldehydo-D-xylose [extracellular] => ADP [cytoplasm] + H+ [cytoplasm] + phosphate [cytoplasm] + aldehydo-D-xylose [cytoplasm]. D-xylose transport via ABC system, no gene assigned.
- aldehydo-D-xylose [extracellular] <=> aldehydo-D-xylose [cytoplasm]. D-Xylose Reversible Transport, encoded by ERR2221296.contigs.RAST.CDS.247 or ERR2221296.contigs.RAST.CDS.1612 or ERR2221296.contigs.RAST.CDS.753 or (unknown gene and ERR2221296.contigs.RAST.CDS.810).
- L-arginine [extracellular] + Ornithine [cytoplasm] <=> L-arginine [cytoplasm] + Ornithine [extracellular]. Y+Lat2 Utilized Transport, encoded by ERR2221296.contigs.RAST.CDS.2072.
- Chloride [extracellular] <=> Chloride [cytoplasm]. Major Facilitator(MFS) TCDB:2.A.1.14.6, encoded by ERR2221296.contigs.RAST.CDS.1055.
- ATP [cytoplasm] + Cu2+ [extracellular] + H2O [cytoplasm] => ADP [cytoplasm] + Cu2+ [cytoplasm] + H+ [cytoplasm] + phosphate [cytoplasm]. Copper transport via ABC system (EC 3.6.3.4), encoded by ERR2221296.contigs.RAST.CDS.1861 or ERR2221296.contigs.RAST.CDS.94 or ERR2221296.contigs.RAST.CDS.1483 or ERR2221296.contigs.RAST.CDS.543 or ERR2221296.contigs.RAST.CDS.545.
- ATP [cytoplasm] + Cu2+ [cytoplasm] + H2O [cytoplasm] => ADP [cytoplasm] + Cu2+ [extracellular] + H+ [cytoplasm] + phosphate [cytoplasm]. Copper export via ATPase (EC 3.6.3, 3.6.3.4), encoded by ERR2221296.contigs.RAST.CDS.94 or ERR2221296.contigs.RAST.CDS.1861 or ERR2221296.contigs.RAST.CDS.1483 or ERR2221296.contigs.RAST.CDS.543 or ERR2221296.contigs.RAST.CDS.545.
- ATP [cytoplasm] + H2O [cytoplasm] + magnesium [extracellular] => ADP [cytoplasm] + H+ [cytoplasm] + magnesium [cytoplasm] + phosphate [cytoplasm]. magnesium transport via ABC system (EC 3.6.3.2), no gene assigned.
- magnesium [cytoplasm] <=> magnesium [extracellular]. magnesium transport in/out via permease (no H+), encoded by ERR2221296.contigs.RAST.CDS.1370 or ERR2221296.contigs.RAST.CDS.632.